Arginine and proline metabolism - Nilaparvata lugens (brown planthopper)
KEGG pathway nlu00330
Organism: Nilaparvata lugens (brown planthopper) (Eukaryotes > Animals > Insects > other Insecta)
Derived from the reference map by orthology, which does not show that the pathway is active here.
Class: Metabolism > Amino acid metabolism

[Proline metabolism (module M00972, complete in this genome)]
(1) L-Ornithine <=> L-Glutamate 5-semialdehyde. L-Ornithine + 2-Oxoglutarate <=> L-Glutamate 5-semialdehyde + L-Glutamate (R00667, EC 2.6.1.13). Catalysed by ornithine--oxo-acid transaminase: 111057096, Oat (111057099).
(2) L-Glutamate 5-semialdehyde <=> (S)-1-Pyrroline-5-carboxylate. L-Glutamate 5-semialdehyde <=> (S)-1-Pyrroline-5-carboxylate + H2O (R03314). Non-enzymatic.
(3) (S)-1-Pyrroline-5-carboxylate <=> L-Proline. L-Proline + NAD+ <=> (S)-1-Pyrroline-5-carboxylate + NADH + H+ (R01248, EC 1.5.1.2). Catalysed by pyrroline-5-carboxylate reductase: 111057656, P5cr-2 (111059381). Alternatively: L-Proline + NADP+ <=> (S)-1-Pyrroline-5-carboxylate + NADPH + H+ (R01251, EC 1.5.1.2). Catalysed by pyrroline-5-carboxylate reductase: 111057656, P5cr-2.
(4) L-Proline => (S)-1-Pyrroline-5-carboxylate. L-Proline + Quinone <=> (S)-1-Pyrroline-5-carboxylate + Hydroquinone (R01253, EC 1.5.5.2). Catalysed by proline dehydrogenase: slgA (111046131), 111048575.

[Proline biosynthesis, glutamate => proline (module M00015, complete in this genome)]
(1) L-Glutamate => L-Glutamyl 5-phosphate. ATP + L-Glutamate <=> ADP + L-Glutamyl 5-phosphate (R00239, EC 2.7.2.11). Catalysed by delta-1-pyrroline-5-carboxylate synthetase: P5CS (111055463).
(2) L-Glutamyl 5-phosphate => L-Glutamate 5-semialdehyde. L-Glutamate 5-semialdehyde + Orthophosphate + NADP+ <=> L-Glutamyl 5-phosphate + NADPH + H+ (R03313, EC 1.2.1.41). Catalysed by delta-1-pyrroline-5-carboxylate synthetase: P5CS.
(3) L-Glutamate 5-semialdehyde <=> (S)-1-Pyrroline-5-carboxylate. L-Glutamate 5-semialdehyde <=> (S)-1-Pyrroline-5-carboxylate + H2O (R03314). Non-enzymatic.
(4) (S)-1-Pyrroline-5-carboxylate <=> L-Proline. Reaction R01251 (111057656, P5cr-2), as in step 3 of module M00972.

[Polyamine biosynthesis, arginine => agmatine => putrescine => spermidine (module M00133, partly present)]
(1) L-Arginine => Agmatine. Reaction R00566. No gene is listed for this step.
(2) Agmatine => Putrescine. Reaction R01157. No gene is listed for this step.
(3) New starting compound: S-Adenosyl-L-methionine => S-Adenosylmethioninamine. S-Adenosyl-L-methionine + H+ <=> S-Adenosylmethioninamine + CO2 (R00178, EC 4.1.1.50). Catalysed by S-adenosylmethionine decarboxylase: SamDC (111064053).
(4) S-Adenosylmethioninamine + Putrescine => Spermidine. S-Adenosylmethioninamine + Putrescine <=> 5'-Methylthioadenosine + Spermidine (R01920, EC 2.5.1.16). Catalysed by spermidine synthase: SpdS (111044612).

[Further reactions]
* N4-Acetylaminobutanal => 4-Acetamidobutanoate. N4-Acetylaminobutanal + NAD+ + H2O <=> 4-Acetamidobutanoate + NADH + H+ (R05050, EC 1.2.1.3). Catalysed by aldehyde dehydrogenase (NAD+): 111063401, 111053262; aldehyde dehydrogenase family 7 member A1: Aldh7A1 (111050583).
* L-Glutamate 5-semialdehyde => L-Glutamate. L-Glutamate 5-semialdehyde + NADP+ + H2O <=> L-Glutamate + NADPH + H+ (R13148, EC 1.2.1.88). Catalysed by 1-pyrroline-5-carboxylate dehydrogenase: P5CDh1 (111049135).
* L-Ornithine => Putrescine. L-Ornithine <=> Putrescine + CO2 (R00670, EC 4.1.1.17). Catalysed by ornithine decarboxylase: 111044348.
* L-Arginine => L-Arginine phosphate. ATP + L-Arginine <=> ADP + L-Arginine phosphate (R00554, EC 2.7.3.3). Catalysed by arginine kinase: Argk1 (111050889).
* L-Arginine => N(omega)-Hydroxyarginine. L-Arginine + Oxygen + NADPH + H+ <=> N(omega)-Hydroxyarginine + NADP+ + H2O (R00558, EC 1.14.13.39). Catalysed by nitric-oxide synthase, brain: Nos (111044297).
* N(omega)-Hydroxyarginine => Nitric oxide. NADPH + 2 N(omega)-Hydroxyarginine + 2 Oxygen + H+ <=> NADP+ + 2 Nitric oxide + 2 L-Citrulline + 2 H2O (R00111, EC 1.14.13.39). Catalysed by nitric-oxide synthase, brain: Nos.
* 4-Aminobutanoate => Homocarnosine. Homocarnosine + H2O <=> 4-Aminobutanoate + L-Histidine (R01992, EC 3.4.13.18). Catalysed by cytosolic nonspecific dipeptidase: Cndp2 (111052840).
* 4-Aminobutyraldehyde => 4-Aminobutanoate. 4-Aminobutyraldehyde + NADP+ + H2O <=> 4-Aminobutanoate + NADPH + H+ (R01986, EC 1.2.1.3). Catalysed by aldehyde dehydrogenase (NAD+): 111063401, 111053262; aldehyde dehydrogenase family 7 member A1: Aldh7A1.
* 4-Aminobutyraldehyde => 4-Aminobutanoate. 4-Aminobutyraldehyde + NAD+ + H2O <=> 4-Aminobutanoate + NADH + H+ (R02549, EC 1.2.1.3). Catalysed by aldehyde dehydrogenase (NAD+): 111063401, 111053262; aldehyde dehydrogenase family 7 member A1: Aldh7A1.
* Putrescine => N-Acetylputrescine. Acetyl-CoA + Putrescine <=> CoA + N-Acetylputrescine (R01154, EC 2.3.1.57). Catalysed by diamine N-acetyltransferase: 120351235, 120351236, 120356316, 111049353.
* S-Adenosylmethioninamine + Spermidine => Spermine. S-Adenosylmethioninamine + Spermidine <=> 5'-Methylthioadenosine + Spermine (R02869, EC 2.5.1.22). Catalysed by spermine synthase: 111061098, 120356460.
* Spermine => Spermidine. Spermine + Oxygen + H2O <=> Spermidine + 3-Aminopropanal + Hydrogen peroxide (R09076, EC 1.5.3.16). Catalysed by spermine oxidase: 120348842, 111043584, 111046569, 111047322, 111059957.
* L-Glutamate 5-semialdehyde => L-Glutamate. L-Glutamate 5-semialdehyde + NAD+ + H2O <=> L-Glutamate + NADH + H+ (R00245, EC 1.2.1.88). Catalysed by 1-pyrroline-5-carboxylate dehydrogenase: P5CDh1.
* (S)-1-Pyrroline-5-carboxylate => L-Glutamate. (S)-1-Pyrroline-5-carboxylate + NAD+ + 2 H2O <=> L-Glutamate + NADH + H+ (R00707, EC 1.2.1.88). Catalysed by 1-pyrroline-5-carboxylate dehydrogenase: P5CDh1.
* L-Proline => Hydroxyproline. L-Proline + 2-Oxoglutarate + Oxygen <=> Hydroxyproline + Succinate + CO2 (R01252, EC 1.14.11.2). Catalysed by prolyl 4-hydroxylase: 111061314, 120350989, 120350990, 120353696, 111047321, 111057550, PH4alphaEFB (111057880), 111057881, 111057971, 111057982, 111058016.
* L-1-Pyrroline-3-hydroxy-5-carboxylate => Hydroxyproline. Hydroxyproline + NAD+ <=> L-1-Pyrroline-3-hydroxy-5-carboxylate + NADH + H+ (R03291, EC 1.5.1.2). Catalysed by pyrroline-5-carboxylate reductase: 111057656, P5cr-2.
* L-1-Pyrroline-3-hydroxy-5-carboxylate => Hydroxyproline. Hydroxyproline + NADP+ <=> L-1-Pyrroline-3-hydroxy-5-carboxylate + NADPH + H+ (R03293, EC 1.5.1.2). Catalysed by pyrroline-5-carboxylate reductase: 111057656, P5cr-2.
* L-4-Hydroxyglutamate semialdehyde => L-erythro-4-Hydroxyglutamate. L-erythro-4-Hydroxyglutamate + NADH + H+ <=> L-4-Hydroxyglutamate semialdehyde + NAD+ + H2O (R05051, EC 1.2.1.88). Catalysed by 1-pyrroline-5-carboxylate dehydrogenase: P5CDh1.
* L-erythro-4-Hydroxyglutamate => (4R)-4-Hydroxy-2-oxoglutarate. L-erythro-4-Hydroxyglutamate + 2-Oxoglutarate <=> (4R)-4-Hydroxy-2-oxoglutarate + L-Glutamate (R05052, EC 2.6.1.1). Catalysed by aspartate aminotransferase, cytoplasmic: Got1 (111053298); aspartate aminotransferase, mitochondrial: Got2 (111044734).
* (4R)-4-Hydroxy-2-oxoglutarate => Glyoxylate + Pyruvate. (4R)-4-Hydroxy-2-oxoglutarate <=> Pyruvate + Glyoxylate (R00471, EC 4.1.3.16). Catalysed by 4-hydroxy-2-oxoglutarate aldolase: 111064155.
* L-1-Pyrroline-3-hydroxy-5-carboxylate => L-erythro-4-Hydroxyglutamate. L-1-Pyrroline-3-hydroxy-5-carboxylate + NAD+ + 2 H2O <=> L-erythro-4-Hydroxyglutamate + NADH + H+ (R04444, EC 1.2.1.88). Catalysed by 1-pyrroline-5-carboxylate dehydrogenase: P5CDh1.
* L-1-Pyrroline-3-hydroxy-5-carboxylate => L-erythro-4-Hydroxyglutamate. L-1-Pyrroline-3-hydroxy-5-carboxylate + NADP+ + 2 H2O <=> L-erythro-4-Hydroxyglutamate + NADPH + H+ (R04445, EC 1.2.1.88). Catalysed by 1-pyrroline-5-carboxylate dehydrogenase: P5CDh1.
* Peptide => L-Proline. Peptide + H2O <=> L-Proline + Peptide (R00135, EC 3.4.11.5). Catalysed by cytosol aminopeptidase: 111064223, 111064535, 111043793, 111053731, 111044560, 120355487, 111059263, 111059842.

[Modules complete in this genome]
* Proline biosynthesis, glutamate => proline (M00015)
* Proline degradation, proline => glutamate (M00970)
* Proline metabolism (M00972)
